Organism: Solanum tuberosum

Inferred computationally, by protein orthology, from the curated rice pathway; names of forms and residue numbers follow that pathway's proteins.

Steps (the source gives no order; links and order are inferred where one step's product is used by another):

(1) Formation of EDS1/PAD4 complex
Equation: LOC102579438 + LOC102598075 => EDS1/PAD4 complex
Compartment: cytosol
Positive regulators: ST
Where:
  EDS1/PAD4 complex = complex of LOC102579438, LOC102598075
  ST = salicylate
Next: step 2

(2) Nuclear uptake of EDs1/PAD4 complex
Equation: EDS1/PAD4 complex [cytosol] => EDS1/PAD4 complex [nucleoplasm]
Next: step 3

(3) Transcription of ICS1(Os09g0361500)
Outputs: LOC102589572
Compartment: nucleoplasm
Positive regulators: activated CaM/CBP60g/SARD1 complex | EDS1/PAD4 complex | CPK5/Ca2+/WRKY complex
Negative regulators: activated CaM/CBP60a complex
Where:
  activated CaM/CBP60g/SARD1 complex = complex of Homologues of Os02g0177800, Homologues of OS01G0134700, CaM/Ca2+
  Homologues of Os02g0177800 = any of LOC102591443, LOC102605248, LOC102581064
  Homologues of OS01G0134700 = any of LOC102585109, LOC102604313
  CaM/Ca2+ = complex of Ca2+, Ghost homologue of CaM
  activated CaM/CBP60a complex = complex of LOC102583829, CaM/Ca2+
  CPK5/Ca2+/WRKY complex = complex of CPK5/Ca2+ complex, Homologues of OSWRKY71
  CPK5/Ca2+ complex = complex of PGSC0003DMG400016820, Ca2+
  Homologues of OSWRKY71 = any of LOC102600986, PGSC0003DMG400028633, LOC102580885, LOC102599114, LOC102590949

(4) Transcription of WRKY 13
Outputs: LOC102577692
Compartment: nucleoplasm
Next: step 5

(5) Transcription of WRKY42
Outputs: LOC102582592
Compartment: nucleoplasm
Negative regulators: LOC102577692

(6) SSN2 binds TGA/activated NPR1
Equation: PGSC0003DMG400023130 + TGA/activated NPR1 => TGA/NPR1/SSN2 complex
Compartment: nucleoplasm
Where:
  TGA/activated NPR1 = complex of activated NPR1/NH1, TGA2/4 like
  activated NPR1/NH1 = complex of Ghost homologue of OsNH1/NPR1 like (OS01G0194300), Cu2+, salicylate
  TGA2/4 like = any of Homologues of OS03G0318600, Homologues of OS01G0859500
  Homologues of OS03G0318600 = any of PGSC0003DMG402023696, PGSC0003DMG400009449, LOC102578656, LOC102578225
  Homologues of OS01G0859500 = any of LOC102605180, PGSC0003DMG400026364
  TGA/NPR1/SSN2 complex = complex of TGA/activated NPR1, PGSC0003DMG400023130

(7) Transcription of HSF1
Outputs: Homologues of HSF1 (Os04g0568700)
Compartment: nucleoplasm
Positive regulators: Phosphorylated WRKY 45
Where:
  Homologues of HSF1 (Os04g0568700) = any of LOC102601498, LOC102594573

(8) Cu2+ Salicylic acid activate NPR3/NPR4
Equation: Homologues of OsNH3/OsNH2/NPR3/NPR4 Like (OS01G0767900) + Cu2+ + ST => activated NPR3/NPR4
Compartment: cytosol
Where:
  Homologues of OsNH3/OsNH2/NPR3/NPR4 Like (OS01G0767900) = any of LOC102590218, LOC102601928
  activated NPR3/NPR4 = complex of Cu2+, ST, Homologues of OsNH3/OsNH2/NPR3/NPR4 Like (OS01G0767900)

(9) SA binds and activates OsMPK6
Equation: ST + PGSC0003DMG400012188 => activated MPK6
Compartment: cytosol
Where:
  activated MPK6 = complex of ST, PGSC0003DMG400012188

Genes (29): LOC102577692, LOC102578225, LOC102578656, LOC102579438, LOC102580885, LOC102581064, LOC102582592, LOC102583829, LOC102585109, LOC102589572, LOC102590218, LOC102590949, LOC102591443, LOC102594573, LOC102598075, LOC102599114, LOC102600986, LOC102601498, LOC102601928, LOC102604313, LOC102605180, LOC102605248, PGSC0003DMG400009449, PGSC0003DMG400012188, PGSC0003DMG400016820, PGSC0003DMG400023130, PGSC0003DMG400026364, PGSC0003DMG400028633, PGSC0003DMG402023696

Name of the pathway: Salicylic acid signaling
Plant Reactome R-STU-6788019

Parent pathway: Hormone signaling, transport, and metabolism